MapMan bin: Vesicle trafficking > endocytic trafficking > clathrin-independent machinery
Species: Lotus japonicus
Database: MapMan bin assignment (MapMan store resource 543)
Identifier: 22.3.4
Parent bin: Vesicle trafficking > endocytic trafficking
Child terms with annotated genes: Vesicle trafficking > endocytic trafficking > clathrin-independent machinery > adapter protein (Flotillin) (3)

Vesicle trafficking > endocytic trafficking > clathrin-independent machinery > adapter protein (Flotillin) (3):
- lotjagi1g1v0380900
- lotjagi1g1v0381000
- lotjagi1g1v0381100
